Organism: Synechococcus elongatus PCC 7942
Source: SynelCyc 26.5
This pathway was predicted computationally in this organism.

Reaction steps:
1. hydrogen peroxide + 2 glutathione => glutathione disulfide + 2 H2O (EC 1.11.1.9)
   enzyme: Glutathione peroxidase, encoded by gpx1 (SYNPCC7942_1214)
   enzyme: putative glutathione peroxidase, encoded by sel0033 (SYNPCC7942_0437)
   follows step 3
2. 2 glutathione + a hydroperoxy-fatty-acyl-[lipid] => glutathione disulfide + a hydroxy-fatty-acyl-[lipid] + H2O (EC 1.11.1.12)
   enzyme: putative glutathione peroxidase, encoded by sel0033 (SYNPCC7942_0437)
   enzyme: glutathione peroxidase, encoded by gpx1 (SYNPCC7942_1214); evidence: computational
   follows step 3
3. glutathione disulfide + NADPH + H+ => 2 glutathione + NADP+ (EC 1.8.1.7)
   enzyme: Glutathione reductase, encoded by gor (SYNPCC7942_0842)
   follows step 1

Genes (3): gpx1, sel0033, gor

Pathway name: glutathione-peroxide redox reactions

Identifier: PWY-4081
Pathway class: Reductant Biosynthesis
Evidence: computational
